# Inflammatory mediator regulation of TRP channels - Mustela lutreola (European mink)
KEGG pathway mlk04750
Organism: Mustela lutreola (European mink) (Eukaryotes > Animals > Mammals > Carnivora)
The steps and any description are KEGG's general ones. This genome's genes are matched to them by orthology.
Class: Organismal Systems > Sensory system

The TRP channels that exhibit a unique response to temperature have been given the name thermo-TRPs. Among all thermo- TRP channels, TRPV1-4, TRPM8, and TRPA1 are expressed in subsets of nociceptive dorsal root ganglion (DRG) neuron cell bodies including their peripheral and central projections. These channels can be modulated indirectly by inflammatory mediators such as PGE2, bradykinin, ATP, NGF, and proinflammatory cytokines that are generated during tissue injury. While the noxious heat receptor TRPV1 is sensitized (that is, their excitability can be increased) by post-translational modifications upon activation of G-protein coupled receptors (GPCRs) or tyrosine kinase receptors, the receptors for inflammatory mediators, the same action appears to mainly desensitize TRPM8, the main somatic innocuous cold sensor. This aforementioned sensitization could allow the receptor to become active at body temperature, so it not only contributes toward thermal hypersensitivity but also is possibly a substrate for ongoing persistent pain.

## Interactions and regulation (reference wiring, genes placed by orthology)
Prostaglandin E2 activates PTGER2/PTGER4.
PTGER2/PTGER4 activates 131807579 [GNAS]/131840487 [GNAS]/131840488 [GNAS].
131807579 [GNAS]/131840487 [GNAS]/131840488 [GNAS] activates ADCY1 group (ADCY1, ADCY2, ADCY3, ADCY4, ADCY5, ADCY6, ADCY7, ADCY8, ADCY9).
ADCY1 group activates 3',5'-Cyclic AMP.
3',5'-Cyclic AMP activates PRKACB/PRKACA.
PRKACB/PRKACA activates TRPV1 by phosphorylation.
PRKACB/PRKACA indirectly activates TRPV4.
PRKACB/PRKACA indirectly inhibits TRPM8.
Serotonin activates HTR2A/HTR2C/HTR2B.
HTR2A/HTR2C/HTR2B activates GNAQ.
GNAQ activates PLA2G4A group (PLA2G4A, PLA2G4B, PLA2G4E, PLA2G4D, PLA2G4F, PLA2G6) and PLCB1 group (PLCB1, PLCB4, PLCB3, PLCB2).
PLA2G4A group activates Arachidonate.
PLCB1 group activates D-myo-Inositol 1,4,5-trisphosphate and Diacylglycerol.
D-myo-Inositol 1,4,5-trisphosphate activates ITPR1/ITPR2/ITPR3.
Diacylglycerol activates PRKCE.
PRKCE activates PPP1CC/PPP1CA/PPP1CB and TRPV1.
PRKCE activates TRPA1 by phosphorylation.
PPP1CC/PPP1CA/PPP1CB inhibits TRPM8 by dephosphorylation.
KNG1 activates BDKRB2.
BDKRB2 activates GNAQ.
PLA2G4A group activates Arachidonate/(5Z,7E,9E,14Z,17Z)-Icosapentaenoate and Lysophospholipid.
Arachidonate/(5Z,7E,9E,14Z,17Z)-Icosapentaenoate inhibits TRPM8.
Lysophospholipid activates TRPM8.
5,6-EET/8,9-EET activates TRPV4.
F2RL1 activates GNAQ.
Diacylglycerol activates PRKCA group (PRKCA, PRKCB, PRKCG, PRKCD, PRKCE, PRKCH, PRKCQ).
PRKCA group activates TRPV4 by phosphorylation.
Histamine activates HRH1.
HRH1 activates GNAQ.
ATP activates P2RY2.
P2RY2 activates GNAQ.
Calcium cation activates PRKCE and TRPA1.
12(S)-HPETE activates TRPV1.
H+ activates TRPV1 and ASIC1 group (ASIC1, ASIC3, ASIC4, ASIC5, 131816366 [ASIC2]).
Calcium cation activates TRPV1 and CALM2 group (CALM2, CALML6, CALM3, CALML4, CALM1, 131838058 [CALM], 131839863 [CALM]).
CALM2 group activates CAMK2G group (CAMK2G, CAMK2D, CAMK2B, CAMK2A).
CAMK2G group activates TRPV1 by phosphorylation.
Capsaicin activates TRPV1.
12(S)-HPETE/15(S)-HPETE/5(S)-HETE activates TRPV1.
Phorbol activates TRPV4.
IL1B activates IL1R1/IL1RAP.
IL1R1/IL1RAP indirectly activates MAP2K3/MAP2K6.
MAP2K3/MAP2K6 activates MAPK13 group (MAPK13, MAPK14, MAPK12, MAPK11, MAPK8, MAPK10, MAPK9).
MAPK13 group indirectly activates TRPV1.
Resiniferatoxin activates TRPV1.
N-Arachidonyldopamine activates TRPV1.
Anandamide activates TRPV1.
Ethanol activates TRPV1.
IGF1 activates TRPV2.
(-)-Menthol activates TRPM8.
Icilin activates TRPM8.
1,8-Cineole activates TRPM8.
Cinnamaldehyde activates TRPA1.
Allyl isothiocyanate activates TRPA1.
Allicin activates TRPA1.
NGF activates NTRK1.
NTRK1 activates PLCG1/PLCG2 and PIK3CD group (PIK3CD, PIK3CB, PIK3CA, PIK3R3, PIK3R2, PIK3R1).
PIK3CD group activates PRKCD.
PRKCD activates SRC.
SRC activates TRPV1 by phosphorylation.
TRPV1 indirectly activates TRPV1.
PLCG1/PLCG2 activates Diacylglycerol and D-myo-Inositol 1,4,5-trisphosphate.
PRKCE activates TRPV1 by phosphorylation.
(+)-Camphor/(-)-Camphor activates TRPV3/131816312 [TRPV3].
2-Aminoethyl diphenylborinate activates TRPV3/131816312 [TRPV3].
Icilin activates TRPA1.

## Genes
ALOX12 (131815812): polyunsaturated fatty acid lipoxygenase ALOX12 isoform X1 [K00458; EC 1.13.11.31]
131816066: polyunsaturated fatty acid (12S)/(13S)-lipoxygenase, epidermal-type-like [K00458; EC 1.13.11.31]
PIK3CD (131809015): phosphatidylinositol 4,5-bisphosphate 3-kinase catalytic subunit delta isoform isoform X1 [K00922; EC 2.7.1.153]
PIK3CB (131824589): phosphatidylinositol 4,5-bisphosphate 3-kinase catalytic subunit beta isoform isoform X1 [K00922; EC 2.7.1.153]
PIK3CA (131824847): phosphatidylinositol 4,5-bisphosphate 3-kinase catalytic subunit alpha isoform [K00922; EC 2.7.1.153]
PLCG1 (131807620): 1-phosphatidylinositol 4,5-bisphosphate phosphodiesterase gamma-1 isoform X1 [K01116; EC 3.1.4.11]
CALM2 (131808503): calmodulin-2 [K02183]
CALML6 (131810396): calmodulin-like protein 6 [K02183]
CALM3 (131817928): calmodulin-3 [K02183]
CALML4 (131835976): calmodulin-like protein 4 isoform X1 [K02183]
CALM1 (131836771): calmodulin-1 isoform X1 [K02183]
131838058: calmodulin-like protein 3 [K02183]
131839863: calmodulin-like [K02183]
NGF (131810037): beta-nerve growth factor [K02582]
PIK3R3 (131810162): phosphatidylinositol 3-kinase regulatory subunit gamma isoform X1 [K02649]
PIK3R2 (131823754): phosphatidylinositol 3-kinase regulatory subunit beta [K02649]
PIK3R1 (131832309): phosphatidylinositol 3-kinase regulatory subunit alpha isoform X1 [K02649]
PRKCA (131815964): protein kinase C alpha type [K02677; EC 2.7.11.13]
NTRK1 (131814908): high affinity nerve growth factor receptor [K03176; EC 2.7.10.1]
KNG1 (131824751): kininogen-1 isoform X1 [K03898]
BDKRB2 (131836961): B2 bradykinin receptor isoform X1 [K03916]
HRH1 (131824225): histamine H1 receptor isoform X1 [K04149]
HTR2A (131813965): 5-hydroxytryptamine receptor 2A [K04157]
HTR2C (131821035): 5-hydroxytryptamine receptor 2C [K04157]
HTR2B (131827347): 5-hydroxytryptamine receptor 2B isoform X1 [K04157]
F2RL1 (131832375): proteinase-activated receptor 2 [K04234]
PTGER2 (131836566): prostaglandin E2 receptor EP2 subtype [K04259]
PTGER4 (131831690): prostaglandin E2 receptor EP4 subtype isoform X1 [K04261]
P2RY2 (131807726): P2Y purinoceptor 2 [K04269]
PRKACB (131808844): cAMP-dependent protein kinase catalytic subunit beta isoform X1 [K04345; EC 2.7.11.11]
PRKACA (131823635): cAMP-dependent protein kinase catalytic subunit alpha isoform X1 [K04345; EC 2.7.11.11]
IL1R1 (131808468): interleukin-1 receptor type 1 isoform X1 [K04386]
MAP2K3 (131816095): dual specificity mitogen-activated protein kinase kinase 3 [K04432; EC 2.7.12.2]
MAP2K6 (131816040): dual specificity mitogen-activated protein kinase kinase 6 isoform X1 [K04433; EC 2.7.12.2]
MAPK8 (131828723): mitogen-activated protein kinase 8 isoform X1 [K04440; EC 2.7.11.24]
MAPK10 (131831160): mitogen-activated protein kinase 10 isoform X1 [K04440; EC 2.7.11.24]
MAPK9 (131832665): mitogen-activated protein kinase 9 isoform X1 [K04440; EC 2.7.11.24]
MAPK13 (131834189): mitogen-activated protein kinase 13 isoform X1 [K04441; EC 2.7.11.24]
MAPK14 (131834191): mitogen-activated protein kinase 14 isoform X1 [K04441; EC 2.7.11.24]
MAPK12 (131839655): mitogen-activated protein kinase 12 isoform X1 [K04441; EC 2.7.11.24]
MAPK11 (131839656): mitogen-activated protein kinase 11 [K04441; EC 2.7.11.24]
CAMK2G (131828816): calcium/calmodulin-dependent protein kinase type II subunit gamma isoform X1 [K04515; EC 2.7.11.17]
CAMK2D (131828862): calcium/calmodulin-dependent protein kinase type II subunit delta isoform X1 [K04515; EC 2.7.11.17]
CAMK2B (131829200): calcium/calmodulin-dependent protein kinase type II subunit beta isoform X1 [K04515; EC 2.7.11.17]
CAMK2A (131831765): calcium/calmodulin-dependent protein kinase type II subunit alpha isoform X1 [K04515; EC 2.7.11.17]
IL1B (131840429): interleukin-1 beta [K04519]
131807579: neuroendocrine secretory protein 55 [K04632]
131840487: LOW QUALITY PROTEIN: guanine nucleotide-binding protein G(s) subunit alpha isoforms XLas-like [K04632]
131840488: guanine nucleotide-binding protein G(s) subunit alpha isoform X1 [K04632]
GNAQ (131812467): guanine nucleotide-binding protein G(q) subunit alpha [K04634]
IL1RAP (131824725): interleukin-1 receptor accessory protein isoform X1 [K04723]
131816366: acid-sensing ion channel 2 [K04828]
ASIC1 (131838776): acid-sensing ion channel 1 [K04829]
ASIC3 (131829939): acid-sensing ion channel 3 [K04830]
ASIC4 (131827412): acid-sensing ion channel 4 [K04831]
ASIC5 (131819797): acid-sensing ion channel 5 [K04832]
ITPR1 (131824160): inositol 1,4,5-trisphosphate receptor type 1 isoform X1 [K04958]
ITPR2 (131838936): inositol 1,4,5-trisphosphate receptor type 2 [K04959]
ITPR3 (131834230): inositol 1,4,5-trisphosphate receptor type 3 isoform X1 [K04960]
TRPV2 (131815939): transient receptor potential cation channel subfamily V member 2 [K04971]
TRPV3 (131815707): transient receptor potential cation channel subfamily V member 3 [K04972]
131816312: transient receptor potential cation channel subfamily V member 3 [K04972]
TRPV4 (131811259): transient receptor potential cation channel subfamily V member 4 [K04973]
TRPM8 (131827311): transient receptor potential cation channel subfamily M member 8 [K04983]
TRPA1 (131826718): transient receptor potential cation channel subfamily A member 1 [K04984]
TRPV1 (131815705): transient receptor potential cation channel subfamily V member 1 isoform X1 [K05222]
IGF1 (131839335): insulin-like growth factor I isoform X1 [K05459]
SRC (131807708): proto-oncogene tyrosine-protein kinase Src isoform X1 [K05704; EC 2.7.10.2]
PLCB1 (131808069): 1-phosphatidylinositol 4,5-bisphosphate phosphodiesterase beta-1 isoform X1 [K05858; EC 3.1.4.11]
PLCB4 (131808080): 1-phosphatidylinositol 4,5-bisphosphate phosphodiesterase beta-4 isoform X1 [K05858; EC 3.1.4.11]
PLCB3 (131814631): 1-phosphatidylinositol 4,5-bisphosphate phosphodiesterase beta-3 [K05858; EC 3.1.4.11]
PLCB2 (131836105): 1-phosphatidylinositol 4,5-bisphosphate phosphodiesterase beta-2 isoform X1 [K05858; EC 3.1.4.11]
PLCG2 (131818792): 1-phosphatidylinositol 4,5-bisphosphate phosphodiesterase gamma-2 [K05859; EC 3.1.4.11]
PRKCD (131824034): protein kinase C delta type isoform X1 [K06068; EC 2.7.11.13]
PPP1CC (131811171): serine/threonine-protein phosphatase PP1-gamma catalytic subunit [K06269; EC 3.1.3.16]
PPP1CA (131816316): serine/threonine-protein phosphatase PP1-alpha catalytic subunit [K06269; EC 3.1.3.16]
PPP1CB (131840593): serine/threonine-protein phosphatase PP1-beta catalytic subunit [K06269; EC 3.1.3.16]
131828623: cytochrome P450 2C21 isoform X1 [K07413; EC 1.14.14.1]
131828625: cytochrome P450 2C41-like isoform X1 [K07413; EC 1.14.14.1]
131809515: cytochrome P450 2J2 [K07418; EC 1.14.14.1, 1.14.14.73, 1.14.14.74, 1.14.14.75]
131809952: cytochrome P450 4A6-like [K07425; EC 1.14.14.80]
131810435: cytochrome P450 4A6-like isoform X1 [K07425; EC 1.14.14.80]
131810436: cytochrome P450 4A11-like [K07425; EC 1.14.14.80]
131810494: cytochrome P450 4A6-like [K07425; EC 1.14.14.80]
ADCY1 (131829179): adenylate cyclase type 1 isoform X1 [K08041; EC 4.6.1.1]
ADCY2 (131831568): adenylate cyclase type 2 isoform X1 [K08042; EC 4.6.1.1]
ADCY3 (131807291): adenylate cyclase type 3 isoform X1 [K08043; EC 4.6.1.1]
ADCY4 (131836404): adenylate cyclase type 4 isoform X1 [K08044; EC 4.6.1.1]
ADCY5 (131824632): adenylate cyclase type 5 isoform X1 [K08045; EC 4.6.1.1]
ADCY6 (131838820): adenylate cyclase type 6 [K08046; EC 4.6.1.1]
ADCY7 (131818734): adenylate cyclase type 7 isoform X1 [K08047; EC 4.6.1.1]
ADCY8 (131826395): adenylate cyclase type 8 isoform X1 [K08048; EC 4.6.1.1]
ADCY9 (131819927): adenylate cyclase type 9 [K08049; EC 4.6.1.1]
PLA2G4A (131814320): cytosolic phospholipase A2 isoform X1 [K16342; EC 3.1.1.4]
PLA2G4B (131836152): cytosolic phospholipase A2 beta [K16342; EC 3.1.1.4]
PLA2G4E (131836157): cytosolic phospholipase A2 epsilon isoform X1 [K16342; EC 3.1.1.4]
PLA2G4D (131836158): cytosolic phospholipase A2 delta [K16342; EC 3.1.1.4]
PLA2G4F (131836160): cytosolic phospholipase A2 zeta [K16342; EC 3.1.1.4]
PLA2G6 (131839467): 85/88 kDa calcium-independent phospholipase A2 isoform X1 [K16343; EC 3.1.1.4]
PRKCE (131808516): protein kinase C epsilon type isoform X1 [K18050; EC 2.7.11.13]
PRKCH (131836652): protein kinase C eta type [K18051; EC 2.7.11.13]
PRKCQ (131838071): protein kinase C theta type isoform X1 [K18052; EC 2.7.11.13]
PRKCB (131819600): protein kinase C beta type isoform X1 [K19662; EC 2.7.11.13]
PRKCG (131818861): protein kinase C gamma type [K19663; EC 2.7.11.13]
